A KEGG organism pathway
Organism: Equus przewalskii (Przewalski's horse) (Eukaryotes > Animals > Mammals > Perissodactyla)
Derived from the reference map by orthology, which does not show that the pathway is active here.

Interactions and regulation (reference wiring, genes placed by orthology):
  Key: -> activation, -| inhibition, => induced expression, =| repressed expression, --- binding, -+- dissociation, ..> indirect effect, -/- lost interaction, ... state change.
  Acetylcholine -> CHRM3
  CHRM3 -> GNAQ
  GNAQ -> PLCB3 group (PLCB3, PLCB4, PLCB2, PLCB1)
  PLCB3 group -> Diacylglycerol; D-myo-Inositol 1,4,5-trisphosphate
  Diacylglycerol -> PRKCA/PRKCB/PRKCG
  D-myo-Inositol 1,4,5-trisphosphate -> ITPR1 group (ITPR1, ITPR2, ITPR3, 103548182 [ITPR2])
  CCK is linked to CCKAR (relation type not given)
  CCKAR -> GNAQ
  CCKAR -> CD38/BST1 (indirect effect)
  CD38/BST1 -> Cyclic ADP-ribose; Nicotinic acid adenine dinucleotide phosphate
  Cyclic ADP-ribose -> RYR2
  Nicotinic acid adenine dinucleotide phosphate -> TPCN2
  Calcium cation ..> KCNQ1
  Calcium cation -> CLCA1 group (CLCA1, CLCA2, CLCA4, 103543602 [CLCA3_4], 103564889 [CLCA3_4]); KCNMA1
  Calcium cation -> RYR2
  SCT is linked to SCTR (relation type not given)
  SCTR -> 103547036 [GNAS]/103565402 [GNAS]
  103547036 [GNAS]/103565402 [GNAS] -> ADCY1 group (ADCY1, ADCY2, ADCY3, ADCY4, ADCY5, ADCY6, ADCY7, ADCY8, ADCY9, 103565019 [ADCY8])
  ADCY1 group -> 3',5'-Cyclic AMP
  3',5'-Cyclic AMP -> KCNMA1; CFTR (indirect effect)

Genes:
  PLA2G1B (103540599): phospholipase A2 group IB [K01047; EC 3.1.1.4]
  PLA2G2E (103550322): phospholipase A2 group IIE [K01047; EC 3.1.1.4]
  PLA2G5 (103550324): phospholipase A2 group V [K01047; EC 3.1.1.4]
  PLA2G2A (103550325): phospholipase A2 group IIA [K01047; EC 3.1.1.4]
  PLA2G2D (103550326): phospholipase A2 group IID [K01047; EC 3.1.1.4]
  PLA2G2F (103550327): phospholipase A2 group IIF [K01047; EC 3.1.1.4]
  PLA2G2C (103550328): phospholipase A2 group IIC [K01047; EC 3.1.1.4]
  PLA2G10 (103551166): phospholipase A2 group X [K01047; EC 3.1.1.4]
  103551247: phospholipase A2-like [K01047; EC 3.1.1.4]
  PLA2G12B (103557869): group XIIB secretory phospholipase A2-like protein [K01047; EC 3.1.1.4]
  PLA2G12A (103562390): phospholipase A2 group XIIA [K01047; EC 3.1.1.4]
  PLA2G3 (103566938): phospholipase A2 group III [K01047; EC 3.1.1.4]
  103542880: pancreatic alpha-amylase [K01176; EC 3.2.1.1]
  103555033: pancreatic alpha-amylase-like [K01176; EC 3.2.1.1]
  CD38 (103565759): CD38 molecule [K01242; EC 3.2.2.6, 2.4.99.20]
  CPB1 (103558753): carboxypeptidase B [K01291; EC 3.4.17.2]
  CPA2 (103546308): carboxypeptidase A2 [K01298; EC 3.4.17.15]
  CPB2 (103548935): carboxypeptidase B2 [K01300; EC 3.4.17.20]
  103553045: chymotrypsinogen 2-like [K01310; EC 3.4.21.1]
  103542227: cationic trypsin-3-like [K01312; EC 3.4.21.4]
  PRSS2 (103563206): protease, serine 2 [K01312; EC 3.4.21.4]
  103564090: trypsin-like [K01312; EC 3.4.21.4]
  103564091: trypsin-like [K01312; EC 3.4.21.4]
  103558480: pancreatic endopeptidase E [K01345; EC 3.4.21.70]
  103565017: pancreatic elastase II [K01346; EC 3.4.21.71]
  FXYD2 (103548764): FXYD domain containing ion transport regulator 2 [K01538]
  ATP1A3 (103543741): sodium/potassium-transporting ATPase subunit alpha-3 [K01539; EC 7.2.2.13]
  ATP1A1 (103547749): ATPase Na+/K+ transporting subunit alpha 1 [K01539; EC 7.2.2.13]
  ATP1A4 (103551135): ATPase Na+/K+ transporting subunit alpha 4 [K01539; EC 7.2.2.13]
  ATP1A2 (103551139): ATPase Na+/K+ transporting subunit alpha 2 [K01539; EC 7.2.2.13]
  ATP1B4 (103540766): ATPase Na+/K+ transporting family member beta 4 [K01540]
  ATP1B3 (103557126): ATPase Na+/K+ transporting subunit beta 3 [K01540]
  ATP1B2 (103557709): ATPase Na+/K+ transporting subunit beta 2 [K01540]
  ATP1B1 (103560615): ATPase Na+/K+ transporting subunit beta 1 [K01540]
  PRKCA (103542405): protein kinase C alpha type isoform X1 [K02677; EC 2.7.11.13]
  CHRM3 (103551192): cholinergic receptor muscarinic 3 [K04131]
  CCKAR (103546894): cholecystokinin [K04194]
  RAP1A (103547802): RAP1A, member of RAS oncogene family [K04353]
  139082425: Ras-related protein Rap-1A [K04353]
  103552260: ras-related C3 botulinum toxin substrate 1-like [K04392]
  RAC1 (103555780): ras-related C3 botulinum toxin substrate 1 isoform X1 [K04392]
  RHOA (103553409): ras homolog family member [K04513]
  SCTR (103541050): secretin receptor [K04588]
  103547036: neuroendocrine secretory protein 55 [K04632]
  103565402: guanine nucleotide-binding protein G(s) subunit alpha [K04632]
  GNAQ (103553450): G protein subunit alpha q [K04634]
  KCNQ1 (103541736): potassium voltage-gated channel KQT-like subfamily member 1 [K04926]
  KCNMA1 (103550311): potassium calcium-activated channel subfamily M alpha 1 [K04936]
  ITPR1 (103550297): inositol 1,4,5-trisphosphate receptor type 1 [K04958]
  ITPR2 (103546630): inositol 1,4,5-trisphosphate receptor type 2 [K04959]
  103548182: inositol 1 [K04959]
  ITPR3 (103564724): inositol 1,4,5-trisphosphate receptor type 3 [K04960]
  RYR2 (103554178): ryanodine receptor 2 [K04962]
  TRPC1 (103541010): transient receptor potential cation channel subfamily C member 1 [K04964]
  CLCA1 (103564885): calcium-activated chloride channel regulator 1 [K05027]
  CLCA2 (103564886): calcium-activated chloride channel regulator 2 [K05028]
  103543602: calcium-activated chloride channel regulator 4-like [K05030]
  CLCA4 (103557290): calcium-activated chloride channel regulator 4 [K05030]
  103564889: calcium-activated chloride channel regulator 4-like [K05030]
  CFTR (103550601): cystic fibrosis transmembrane conductance regulator [K05031; EC 5.6.1.6]
  CCK (103558406): cholecystokinin [K05226]
  SCT (103542823): secretin [K05263]
  SLC9A1 (103550531): solute carrier family 9 member A1 [K05742]
  ATP2B3 (103544999): plasma membrane calcium-transporting ATPase 3 isoform X1 [K05850; EC 7.2.2.10]
  ATP2B1 (103547847): ATPase plasma membrane Ca2+ transporting 1 [K05850; EC 7.2.2.10]
  ATP2B4 (103560346): ATPase plasma membrane Ca2+ transporting 4 [K05850; EC 7.2.2.10]
  ATP2B2 (103561469): ATPase plasma membrane Ca2+ transporting 2 [K05850; EC 7.2.2.10]
  ATP2A2 (103541478): ATPase sarcoplasmic/endoplasmic reticulum Ca2+ transporting 2 [K05853; EC 7.2.2.10]
  ATP2A3 (103558311): ATPase sarcoplasmic/endoplasmic reticulum Ca2+ transporting 3 [K05853; EC 7.2.2.10]
  ATP2A1 (103562734): ATPase sarcoplasmic/endoplasmic reticulum Ca2+ transporting 1 [K05853; EC 7.2.2.10]
  PLCB3 (103542193): phospholipase [K05858; EC 3.1.4.11]
  PLCB4 (103559733): phospholipase [K05858; EC 3.1.4.11]
  PLCB2 (103561633): phospholipase [K05858; EC 3.1.4.11]
  PLCB1 (103562440): phospholipase [K05858; EC 3.1.4.11]
  RAP1B (103558687): RAP1B, member of RAS oncogene family [K07836]
  103543703: ras-related protein Rab-3D [K07884]
  RAB3D (103545308): GTP-binding protein Rab-3D [K07884]
  RAB27B (103547438): RAB27B, member RAS oncogene family [K07886]
  RAB8A (103540446): RAB8A, member RAS oncogene family [K07901]
  RAB11A (103552572): ras-related protein Rab-11A [K07904]
  ADCY1 (103550430): adenylate cyclase 1 [K08041; EC 4.6.1.1]
  ADCY2 (103562505): adenylate cyclase type 2-like [K08042; EC 4.6.1.1]
  ADCY3 (103547823): adenylate cyclase 3 [K08043; EC 4.6.1.1]
  ADCY4 (103561050): adenylate cyclase 4 [K08044; EC 4.6.1.1]
  ADCY5 (103563830): adenylate cyclase 5 [K08045; EC 4.6.1.1]
  ADCY6 (103563634): adenylate cyclase 6 [K08046; EC 4.6.1.1]
  ADCY7 (103556685): adenylate cyclase 7 [K08047; EC 4.6.1.1]
  103565019: adenylate cyclase type 8-like [K08048; EC 4.6.1.1]
  ADCY8 (103567623): adenylate cyclase 8 [K08048; EC 4.6.1.1]
  ADCY9 (103553014): adenylate cyclase 9 [K08049; EC 4.6.1.1]
  CPA1 (103546346): carboxypeptidase A1 [K08779; EC 3.4.17.1]
  CPA3 (103558754): carboxypeptidase A3 [K08780; EC 3.4.17.1]
  SLC12A2 (103557517): solute carrier family 12 member 2 [K10951]
  CEL (103553673): carboxyl ester lipase [K12298; EC 3.1.1.3, 3.1.1.13]
  SLC4A4 (103564167): electrogenic sodium bicarbonate cotransporter 1 [K13575]
  SLC4A2 (103564177): solute carrier family 4 member 2 [K13855]
  PNLIP (103547380): pancreatic lipase [K14073; EC 3.1.1.3]
  PNLIPRP1 (103547385): pancreatic lipase related protein 1 [K14074; EC 3.1.1.3]
  PNLIPRP2 (103547379): pancreatic lipase related protein 2 [K14075; EC 3.1.1.3]
  TPCN2 (103551288): two pore segment channel 2 [K14077]
  SLC26A3 (103558973): solute carrier family 26 member 3 [K14078]
  BST1 (103565758): bone marrow stromal cell antigen 1 [K18152; EC 3.2.2.6, 2.4.99.20]
  CA2 (103566710): carbonic anhydrase 2 [K18245; EC 4.2.1.1]
  PRKCB (103558165): protein kinase [K19662; EC 2.7.11.13]
  PRKCG (103556196): protein kinase [K19663; EC 2.7.11.13]

This pathway is Pancreatic secretion - Equus przewalskii (Przewalski's horse).
KEGG pathway epz04972
Class: Organismal Systems > Digestive system
